MapMan bin: Vesicle trafficking > exocytic trafficking > Exocyst complex > component SEC8
Species: Manihot esculenta
Database: MapMan bin assignment (MapMan store resource 540)
Identifier: 22.4.1.5
Parent bin: Vesicle trafficking > exocytic trafficking > Exocyst complex

Genes assigned to this bin (2):
- LOC110626859 (exocyst complex component SEC8)
- manes.01g054500
